A KEGG organism pathway
Organism: Rhizobium rhizogenes K84 (Prokaryotes > Bacteria > Alphaproteobacteria > Rhizobium)
Projected from a reference pathway through KEGG orthologs, so not all of it need apply to this organism.

## Reaction sequence 1
1. Uracil <=> 5,6-Dihydrouracil. 5,6-Dihydrouracil + NAD+ <=> Uracil + NADH + H+ (R00977, EC 1.3.1.1). Catalysed by dihydropyrimidine dehydrogenase (NAD+) subunit PreT: Arad_3439; dihydropyrimidine dehydrogenase (NAD+) subunit PreA: Arad_3441.
2. 5,6-Dihydrouracil <=> 3-Ureidopropionate. 5,6-Dihydrouracil + H2O <=> 3-Ureidopropionate (R02269, EC 3.5.2.2). Catalysed by dihydropyrimidinase: hydA (Arad_3447), hydA (Arad_9605).
3. 3-Ureidopropionate => beta-Alanine. 3-Ureidopropionate + H2O <=> beta-Alanine + CO2 + Ammonia (R00905, EC 3.5.1.6). Catalysed by beta-ureidopropionase / N-carbamoyl-L-amino-acid hydrolase: Arad_0590, amaB (Arad_3446), amaB (Arad_7235), Arad_7973, amaB (Arad_9789).
4. New starting compound: Thymine <=> (R)-5,6-Dihydrothymine. (R)-5,6-Dihydrothymine + NAD+ <=> Thymine + NADH + H+ (R11026, EC 1.3.1.1). Catalysed by dihydropyrimidine dehydrogenase (NAD+) subunit PreT: Arad_3439; dihydropyrimidine dehydrogenase (NAD+) subunit PreA: Arad_3441.
5. (R)-5,6-Dihydrothymine <=> (R)-3-Ureidoisobutyrate. (R)-5,6-Dihydrothymine + H2O <=> (R)-3-Ureidoisobutyrate (R03055, EC 3.5.2.2). Catalysed by dihydropyrimidinase: hydA.
6. (R)-3-Ureidoisobutyrate => (R)-3-Amino-2-methylpropanoate. (R)-3-Ureidoisobutyrate + H2O <=> (R)-3-Amino-2-methylpropanoate + CO2 + Ammonia (R04666, EC 3.5.1.6). Catalysed by beta-ureidopropionase / N-carbamoyl-L-amino-acid hydrolase: Arad_0590, amaB, Arad_7973.

## Reaction sequence 2
1. UDP => dUDP. dUDP + Thioredoxin disulfide + H2O <=> Thioredoxin + UDP (R02018, EC 1.17.4.1). Catalysed by ribonucleoside-diphosphate reductase alpha chain: Arad_2051, Arad_8250; ribonucleoside-diphosphate reductase beta chain: nrdF (Arad_8249).
2. dUDP <=> dUTP. ATP + dUDP <=> ADP + dUTP (R02331, EC 2.7.4.6). Catalysed by nucleoside-diphosphate kinase: ndk (Arad_1702).
3. dUTP => dUMP. dUTP + H2O <=> dUMP + Diphosphate (R02100, EC 3.6.1.23). Catalysed by dUTP diphosphatase: dut (Arad_0561).
4. dUMP => dTMP. dUMP + 5,10-Methylenetetrahydrofolate <=> Dihydrofolate + dTMP (R02101, EC 2.1.1.45). Catalysed by thymidylate synthase: thyA (Arad_2934).
5. dTMP => dTDP. ATP + dTMP <=> ADP + dTDP (R02094, EC 2.7.4.9). Catalysed by dTMP kinase: tmk (Arad_2423).
6. dTDP <=> dTTP. ATP + dTDP <=> ADP + dTTP (R02093, EC 2.7.4.6). Catalysed by nucleoside-diphosphate kinase: ndk.

## Reaction sequence 3
1. UMP <=> UDP. ATP + UMP <=> ADP + UDP (R00158, EC 2.7.4.22). Catalysed by uridylate kinase: pyrH (Arad_2222).
2. UDP <=> UTP. ATP + UDP <=> ADP + UTP (R00156, EC 2.7.4.6). Catalysed by nucleoside-diphosphate kinase: ndk.
3. UTP => CTP. ATP + UTP + Ammonia <=> ADP + Orthophosphate + CTP (R00571, EC 6.3.4.2). Catalysed by CTP synthase: pyrG (Arad_2457). Alternatively: ATP + UTP + L-Glutamine + H2O <=> ADP + Orthophosphate + CTP + L-Glutamate (R00573, EC 6.3.4.2). Catalysed by CTP synthase: pyrG.
4. CTP <=> CDP. ATP + CDP <=> ADP + CTP (R00570, EC 2.7.4.6). Catalysed by nucleoside-diphosphate kinase: ndk.

## Reaction sequence 4
1. ADP => dADP. dADP + Thioredoxin disulfide + H2O <=> Thioredoxin + ADP (R02017, EC 1.17.4.1). Catalysed by ribonucleoside-diphosphate reductase alpha chain: Arad_2051, Arad_8250; ribonucleoside-diphosphate reductase beta chain: nrdF.
2. dADP => dATP. ATP + dADP <=> ADP + dATP (R01137, EC 2.7.4.6). Catalysed by nucleoside-diphosphate kinase: ndk.
3. New starting compound: GDP => dGDP. dGDP + Thioredoxin disulfide + H2O <=> GDP + Thioredoxin (R02019, EC 1.17.4.1). Catalysed by ribonucleoside-diphosphate reductase alpha chain: Arad_2051, Arad_8250; ribonucleoside-diphosphate reductase beta chain: nrdF.
4. dGDP => dGTP. ATP + dGDP <=> ADP + dGTP (R01857, EC 2.7.4.6). Catalysed by nucleoside-diphosphate kinase: ndk.
5. New starting compound: CDP => dCDP. dCDP + Thioredoxin disulfide + H2O <=> Thioredoxin + CDP (R02024, EC 1.17.4.1). Catalysed by ribonucleoside-diphosphate reductase alpha chain: Arad_2051, Arad_8250; ribonucleoside-diphosphate reductase beta chain: nrdF.
6. dCDP <=> dCTP. ATP + dCDP <=> ADP + dCTP (R02326, EC 2.7.4.6). Catalysed by nucleoside-diphosphate kinase: ndk.
7. New starting compound: UDP => dUDP. Reaction R02018 (Arad_2051, Arad_8250, nrdF), as in step 1 of reaction sequence 2.
8. dUDP <=> dUTP. Reaction R02331 (ndk), as in step 2 of reaction sequence 2.

## Reaction sequence 5
1. L-Glutamine => Carbamoyl phosphate. 2 ATP + L-Glutamine + HCO3- + H2O <=> 2 ADP + Orthophosphate + L-Glutamate + Carbamoyl phosphate (R00575, EC 6.3.5.5). Catalysed by carbamoyl-phosphate synthase large subunit: carB (Arad_3135); carbamoyl-phosphate synthase small subunit: carA (Arad_3127).
2. Carbamoyl phosphate => N-Carbamoyl-L-aspartate. Carbamoyl phosphate + L-Aspartate <=> Orthophosphate + N-Carbamoyl-L-aspartate (R01397, EC 2.1.3.2). Catalysed by aspartate carbamoyltransferase catalytic subunit: pyrB (Arad_1897).
3. N-Carbamoyl-L-aspartate <=> (S)-Dihydroorotate. (S)-Dihydroorotate + H2O <=> N-Carbamoyl-L-aspartate (R01993, EC 3.5.2.3). Catalysed by dihydroorotase: pyrC (Arad_0740), Arad_1896, Arad_7942.
4. (S)-Dihydroorotate <=> Orotate. (S)-Dihydroorotate + Quinone <=> Orotate + Hydroquinone (R01868, EC 1.3.5.2). Catalysed by dihydroorotate dehydrogenase: pyrD (Arad_0791).
5. Orotate + 5-Phospho-alpha-D-ribose 1-diphosphate <=> Orotidine 5'-phosphate. Orotidine 5'-phosphate + Diphosphate <=> Orotate + 5-Phospho-alpha-D-ribose 1-diphosphate (R01870, EC 2.4.2.10). Catalysed by orotate phosphoribosyltransferase: pyrE (Arad_0742).
6. Orotidine 5'-phosphate => UMP. Orotidine 5'-phosphate <=> UMP + CO2 (R00965, EC 4.1.1.23). Catalysed by orotidine-5'-phosphate decarboxylase: pyrF (Arad_0538).

## Reaction sequence 6 (genes listed for only part of it)
1. Uracil => (Z)-3-Ureidoacrylate peracid. Uracil + Reduced FMN + Oxygen <=> (Z)-3-Ureidoacrylate peracid + FMN (R09936, EC 1.14.99.46). Catalysed by pyrimidine oxygenase: Arad_7073; flavin reductase: Arad_3522, Arad_7069.
2. (Z)-3-Ureidoacrylate peracid => (Z)-3-Peroxyaminoacrylate. (Z)-3-Ureidoacrylate peracid + H2O <=> (Z)-3-Peroxyaminoacrylate + Carbamate (R09947, EC 3.5.1.110). Catalysed by ureidoacrylate peracid hydrolase: Arad_7072.
3. (Z)-3-Peroxyaminoacrylate <=> Aminoacrylate (R09982). Catalysed by aminoacrylate peracid reductase: Arad_7071.
4. Aminoacrylate => 3-Oxopropanoate. Aminoacrylate + H2O <=> 3-Oxopropanoate + Ammonia (R09983, EC 3.5.1.-). Catalysed by aminoacrylate hydrolase: Arad_7070.
5. 3-Oxopropanoate => 3-Hydroxypropanoate. Reaction R09289. No gene is listed for this step.

## Further reactions
* Uracil => UMP. UMP + Diphosphate <=> Uracil + 5-Phospho-alpha-D-ribose 1-diphosphate (R00966, EC 2.4.2.9). Catalysed by uracil phosphoribosyltransferase: upp (Arad_0349).
* UMP => Uridine. UMP + H2O <=> Uridine + Orthophosphate (R00963, EC 3.1.3.5). Catalysed by 5'/3'-nucleotidase: surE (Arad_2132); 5'-nucleotidase / UDP-sugar diphosphatase: Arad_3820.
* Uridine => UMP. ATP + Uridine <=> ADP + UMP (R00964, EC 2.7.1.48). Catalysed by uridine kinase: Arad_12443, frcK (Arad_4317).
* Uracil <=> Pseudouridine 5'-phosphate. Uracil + D-Ribose 5-phosphate <=> Pseudouridine 5'-phosphate + H2O (R01055, EC 4.2.1.70). Catalysed by pseudouridylate synthase: Arad_2620.
* Uridine => UMP. UTP + Uridine <=> UDP + UMP (R00967). Catalysed by uridine kinase: Arad_12443, frcK.
* Uridine => UMP. GTP + Uridine <=> GDP + UMP (R00968, EC 2.7.1.48). Catalysed by uridine kinase: Arad_12443, frcK.
* Uridine => UMP. ITP + Uridine <=> IDP + UMP (R00970). Catalysed by uridine kinase: Arad_12443, frcK.
* Uridine <=> Uracil. Uridine + Orthophosphate <=> Uracil + alpha-D-Ribose 1-phosphate (R01876, EC 2.4.2.3). Catalysed by uridine phosphorylase: udp (Arad_9873).
* Uridine => UMP. dGTP + Uridine <=> dGDP + UMP (R01880). Catalysed by uridine kinase: Arad_12443, frcK.
* Uridine => UMP. dTTP + Uridine <=> dTDP + UMP (R02097). Catalysed by uridine kinase: Arad_12443, frcK.
* Uridine => UMP. dCTP + Uridine <=> dCDP + UMP (R02327). Catalysed by uridine kinase: Arad_12443, frcK.
* Uridine => UMP. dUTP + Uridine <=> dUDP + UMP (R02332). Catalysed by uridine kinase: Arad_12443, frcK.
* dUMP => dUDP. ATP + dUMP <=> ADP + dUDP (R02098, EC 2.7.4.9). Catalysed by dTMP kinase: tmk.
* dUMP => Deoxyuridine. dUMP + H2O <=> Deoxyuridine + Orthophosphate (R02102, EC 3.1.3.5, 3.1.3.89). Catalysed by 5'/3'-nucleotidase: surE; 5'-nucleotidase: Arad_1608; 5'-nucleotidase / UDP-sugar diphosphatase: Arad_3820.
* Deoxyuridine => dUMP. ATP + Deoxyuridine <=> ADP + dUMP (R02099, EC 2.7.1.21). Catalysed by thymidine kinase: tdk (Arad_3270).
* Deoxyuridine <=> Uracil. Deoxyuridine + Orthophosphate <=> Uracil + 2-Deoxy-D-ribose 1-phosphate (R02484, EC 2.4.2.3, 2.4.2.4). Catalysed by uridine phosphorylase: udp; thymidine phosphorylase: deoA (Arad_0347).
* dTMP => Thymidine. dTMP + H2O <=> Thymidine + Orthophosphate (R01569, EC 3.1.3.5, 3.1.3.89). Catalysed by 5'/3'-nucleotidase: surE; 5'-nucleotidase: Arad_1608; 5'-nucleotidase / UDP-sugar diphosphatase: Arad_3820.
* Thymidine => dTMP. ATP + Thymidine <=> ADP + dTMP (R01567, EC 2.7.1.21). Catalysed by thymidine kinase: tdk.
* Thymidine <=> Thymine + 2-Deoxy-D-ribose 1-phosphate. Thymidine + Orthophosphate <=> Thymine + 2-Deoxy-D-ribose 1-phosphate (R01570, EC 2.4.2.4). Catalysed by thymidine phosphorylase: deoA.
* dTTP => dTMP. dTTP + H2O <=> dTMP + Diphosphate (R11323, EC 3.6.1.9, 3.6.1.-). Catalysed by nucleoside triphosphate diphosphatase: mazG (Arad_2273); nucleoside triphosphate pyrophosphatase: maf (Arad_4035), maf (Arad_4980).
* Ureidoacrylate => Aminoacrylate + Carbamate. Ureidoacrylate + H2O <=> Aminoacrylate + Carbamate (R09980, EC 3.5.1.110). Catalysed by ureidoacrylate peracid hydrolase: Arad_7072.
* UTP => UMP. UTP + H2O <=> UMP + Diphosphate (R00662, EC 3.6.1.9, 3.6.1.-). Catalysed by nucleoside triphosphate diphosphatase: mazG; nucleoside triphosphate pyrophosphatase: maf.
* CTP => CMP. CTP + H2O <=> CMP + Diphosphate (R00515, EC 3.6.1.9, 3.6.1.-). Catalysed by nucleoside triphosphate diphosphatase: mazG; nucleoside triphosphate pyrophosphatase: maf.
* Cytosine => Uracil. Cytosine + H2O <=> Uracil + Ammonia (R00974, EC 3.5.4.1). Catalysed by cytosine/creatinine deaminase: codAb (Arad_3518), codAch2 (Arad_3529), codAb (Arad_9086).
* Cytidine => CMP. ATP + Cytidine <=> ADP + CMP (R00513, EC 2.7.1.48). Catalysed by uridine kinase: Arad_12443, frcK.
* CMP => Cytidine. CMP + H2O <=> Cytidine + Orthophosphate (R00511, EC 3.1.3.5). Catalysed by 5'/3'-nucleotidase: surE; 5'-nucleotidase / UDP-sugar diphosphatase: Arad_3820.
* Cytidine => CMP. UTP + Cytidine <=> UDP + CMP (R00516). Catalysed by uridine kinase: Arad_12443, frcK.
* CMP <=> CDP. ATP + CMP <=> ADP + CDP (R00512, EC 2.7.4.25). Catalysed by CMP/dCMP kinase: cmk (Arad_0143).
* dCMP => Deoxycytidine. dCMP + H2O <=> Deoxycytidine + Orthophosphate (R01664, EC 3.1.3.5, 3.1.3.89). Catalysed by 5'/3'-nucleotidase: surE; 5'-nucleotidase: Arad_1608; 5'-nucleotidase / UDP-sugar diphosphatase: Arad_3820.
* dCMP <=> dCDP. ATP + dCMP <=> ADP + dCDP (R01665, EC 2.7.4.25). Catalysed by CMP/dCMP kinase: cmk.
* 2'-Deoxy-5-hydroxymethylcytidine-5'-diphosphate => 2'-Deoxy-5-hydroxymethylcytidine-5'-triphosphate. 2'-Deoxy-5-hydroxymethylcytidine-5'-diphosphate + ATP <=> 2'-Deoxy-5-hydroxymethylcytidine-5'-triphosphate + ADP (R00139, EC 2.7.4.6). Catalysed by nucleoside-diphosphate kinase: ndk.
* Deoxycytidine => Deoxyuridine. Deoxycytidine + H2O <=> Deoxyuridine + Ammonia (R02485, EC 3.5.4.5). Catalysed by cytidine deaminase: cdd (Arad_0341).
* dCTP => dUTP. dCTP + H2O <=> dUTP + Ammonia (R02325, EC 3.5.4.13). Catalysed by dCTP deaminase: dcd (Arad_0783).
* Cytidine => CMP. GTP + Cytidine <=> GDP + CMP (R00517, EC 2.7.1.48). Catalysed by uridine kinase: Arad_12443, frcK.
* Cytidine => CMP. dATP + Cytidine <=> dADP + CMP (R01548). Catalysed by uridine kinase: Arad_12443, frcK.
* Cytidine => Uridine. Cytidine + H2O <=> Uridine + Ammonia (R01878, EC 3.5.4.5). Catalysed by cytidine deaminase: cdd.
* Cytidine => CMP. dGTP + Cytidine <=> dGDP + CMP (R02091). Catalysed by uridine kinase: Arad_12443, frcK.
* Cytidine => CMP. dCTP + Cytidine <=> dCDP + CMP (R02371). Catalysed by uridine kinase: Arad_12443, frcK.
* Cytidine => CMP. dUTP + Cytidine <=> dUDP + CMP (R02372). Catalysed by uridine kinase: Arad_12443, frcK.
* 5-Methylcytosine => Thymine. 5-Methylcytosine + H2O <=> Thymine + Ammonia (R01411, EC 3.5.4.1). Catalysed by cytosine/creatinine deaminase: codAb, codAch2.
* 2',3'-Cyclic UMP => 3'-UMP. 2',3'-Cyclic UMP + H2O <=> 3'-UMP (R03538, EC 3.1.4.16). Catalysed by 2',3'-cyclic-nucleotide 2'-phosphodiesterase / 3'-nucleotidase: cpdB (Arad_2070); 2',3'-cyclic-nucleotide 2'-phosphodiesterase: Arad_3706.
* 3'-UMP => Uridine. 3'-UMP + H2O <=> Uridine + Orthophosphate (R01877, EC 3.1.3.6). Catalysed by 2',3'-cyclic-nucleotide 2'-phosphodiesterase / 3'-nucleotidase: cpdB; 5'/3'-nucleotidase: surE.
* 2',3'-Cyclic CMP => 3'-CMP. 2',3'-Cyclic CMP + H2O <=> 3'-CMP (R03929, EC 3.1.4.16). Catalysed by 2',3'-cyclic-nucleotide 2'-phosphodiesterase / 3'-nucleotidase: cpdB; 2',3'-cyclic-nucleotide 2'-phosphodiesterase: Arad_3706.
* 3'-CMP => Cytidine. 3'-CMP + H2O <=> Cytidine + Orthophosphate (R02370, EC 3.1.3.6). Catalysed by 2',3'-cyclic-nucleotide 2'-phosphodiesterase / 3'-nucleotidase: cpdB; 5'/3'-nucleotidase: surE.

This pathway is Pyrimidine metabolism - Rhizobium rhizogenes K84.
KEGG pathway ara00240
Class: Metabolism > Nucleotide metabolism

## Modules complete in this genome
* Pyrimidine degradation, uracil => beta-alanine, thymine => 3-aminoisobutanoate (M00046)
* Pyrimidine ribonucleotide biosynthesis, UMP => UDP/UTP,CDP/CTP (M00052)
* Deoxyribonucleotide biosynthesis, ADP/GDP/CDP/UDP => dATP/dGTP/dCTP/dUTP (M00053)
* Pyrimidine deoxyribonucleotide biosynthesis, UDP => dTTP (M00938)
